DTTP biosynthesis in Aurantimicrobium photophilum

Class: Pyrimidine metabolism. Proteins placed by automatic annotation (unreviewed entries).

Member: thymidylate synthase (FAD) (EC 2.1.1.148). Genes: thyX (AURMO_00606, A0A2Z3RWK1)
  dUMP + (6R)-5,10-methylene-5,6,7,8-tetrahydrofolate + NADPH + H(+) = dTMP + (6S)-5,6,7,8-tetrahydrofolate + NADP(+) [RHEA:29043]
